Lj3g3v2057510 targets (part 2 of 3)
Lotus japonicus, PlantRegMap

Method: promoter scan with the factor's binding motif, no further support

Genes with the motif in their promoter, continued:
Lj0g3v0241189, Lj6g3v1753020, Lj0g3v0181039, Lj4g3v0014330, Lj0g3v0241339, Lj2g3v1415020, Lj0g3v0287069, Lj4g3v0510200, Lj2g3v3224430, Lj0g3v0259649, Lj5g3v0529350, Lj1g3v0465590, Lj4g3v2604190, Lj4g3v0166240, Lj3g3v0429000, Lj2g3v1105200, Lj4g3v0985590, Lj5g3v2234520, Lj1g3v4984120, Lj0g3v0019479, Lj5g3v2112280, Lj0g3v0180179, Lj1g3v3962420, Lj0g3v0009749, Lj3g3v3690100,
Lj6g3v0292000, Lj4g3v2139950, Lj4g3v0843240, Lj0g3v0047999, Lj4g3v1489330, Lj1g3v2580610, Lj0g3v0152879, Lj1g3v4912210, Lj2g3v2509020, Lj0g3v0240539, Lj1g3v1786060, Lj0g3v0266709, Lj1g3v2313180, Lj0g3v0226689, Lj4g3v1273560, Lj1g3v5020770, Lj0g3v0087069, Lj1g3v0318090, Lj1g3v1559050, Lj0g3v0016239, Lj0g3v0263819, Lj2g3v2002240, Lj0g3v0142249, Lj1g3v2627580, Lj2g3v3373140,
Lj3g3v2948650, Lj5g3v0539690, Lj2g3v2304810, Lj1g3v1785490, Lj1g3v1798770, Lj2g3v0934130, Lj0g3v0020129, Lj0g3v0112759, Lj0g3v0098199, Lj5g3v2045890, Lj1g3v0130050, Lj0g3v0204289, Lj0g3v0117249, Lj3g3v0461430, Lj4g3v1880370, Lj0g3v0140279, Lj3g3v0718260, Lj5g3v1494630, Lj0g3v0087519, Lj2g3v0136350, Lj1g3v4668090, Lj0g3v0243539, Lj1g3v3906730, Lj5g3v1401630, Lj3g3v0565020,
Lj0g3v0054589, Lj1g3v3444090, Lj6g3v0814370, Lj5g3v1957000, Lj2g3v3317700, Lj4g3v2801760, Lj2g3v1196760, Lj0g3v0179029, Lj1g3v2625970, Lj0g3v0226879, Lj0g3v0059789, Lj0g3v0182119, Lj6g3v2081390, Lj5g3v0855730, Lj2g3v3281270, Lj1g3v3641870, Lj3g3v1666050, Lj1g3v4919960, Lj3g3v1770630, Lj0g3v0048879, Lj2g3v3337820, Lj5g3v2291280, Lj0g3v0252499, Lj2g3v1734730, Lj3g3v0478200,
Lj0g3v0060959, Lj5g3v0670950, Lj6g3v0635230, Lj0g3v0275079, Lj2g3v1732370, Lj0g3v0265899, Lj1g3v0385410, Lj2g3v2537490, Lj0g3v0132699, Lj5g3v2045640, Lj6g3v1443360, Lj5g3v1051330, Lj0g3v0154939, Lj3g3v0630330, Lj0g3v0032349, Lj6g3v2132220, Lj2g3v1196570, Lj1g3v1181880, Lj0g3v0080719, Lj1g3v2184200, Lj6g3v0920460, Lj3g3v1297230, Lj0g3v0191609, Lj3g3v0718480, Lj3g3v0397050,
Lj4g3v2400920, Lj0g3v0016479, Lj2g3v0878770, Lj4g3v3113650, Lj3g3v0126180, Lj0g3v0192319, Lj4g3v2916480, Lj2g3v1155240, Lj1g3v2392250, Lj1g3v5060430, Lj1g3v2373600, Lj3g3v0824940, Lj1g3v1965130, Lj1g3v1809890, Lj4g3v1201920, Lj0g3v0130819, Lj2g3v1367140, Lj0g3v0087379, Lj0g3v0064059, Lj0g3v0067479, Lj0g3v0003759, Lj5g3v1902670, Lj1g3v0982050, Lj3g3v2809620, Lj3g3v2317920,
Lj0g3v0229079, Lj1g3v2372260, Lj0g3v0251319, Lj2g3v3223920, Lj5g3v0890520, Lj4g3v1987820, Lj0g3v0034639, Lj5g3v0802970, Lj0g3v0050019, Lj1g3v2392260, Lj2g3v0286830, Lj0g3v0072989, Lj0g3v0042079, Lj3g3v0766060, Lj6g3v1641150, Lj0g3v0084739, Lj3g3v3069050, Lj0g3v0023889, Lj1g3v1134050, Lj1g3v3381020, Lj3g3v2577260, Lj2g3v0661530, Lj4g3v1333500, Lj2g3v1728750, Lj0g3v0103669,
Lj0g3v0024769, Lj3g3v2185870, Lj3g3v2908380, Lj4g3v0793440, Lj6g3v1066010, Lj4g3v1440690, Lj3g3v0275680, Lj0g3v0056239, Lj2g3v0462670, Lj0g3v0254199, Lj2g3v1510840, Lj0g3v0253019, Lj6g3v1752850, Lj4g3v0070820, Lj1g3v4918780, Lj3g3v0937630, Lj6g3v0819070, Lj0g3v0208649, Lj0g3v0088439, Lj3g3v2693070, Lj6g3v0423700, Lj0g3v0274219, Lj2g3v1349460, Lj5g3v2258220, Lj3g3v2662040,
Lj3g3v0741510, Lj2g3v0855230, Lj2g3v0093720, Lj4g3v2575010, Lj0g3v0283259, Lj2g3v1022970, Lj3g3v2075900, Lj0g3v0102719, Lj3g3v0339210, Lj0g3v0022989, Lj3g3v2211450, Lj1g3v0715620, Lj0g3v0115989, Lj1g3v1733460, Lj0g3v0140049, Lj0g3v0196379, Lj0g3v0148959, Lj0g3v0285729, Lj2g3v0437750, Lj2g3v1195260, Lj0g3v0083109, Lj3g3v1297200, Lj5g3v1129520, Lj5g3v2060710, Lj0g3v0054609,
Lj1g3v2979220, Lj2g3v1728880, Lj6g3v0740000, Lj5g3v0845550, Lj2g3v0879000, Lj6g3v0001250, Lj1g3v0589790, Lj1g3v1364460, Lj1g3v4717420, Lj6g3v0524010, Lj6g3v1334260, Lj0g3v0244199, Lj2g3v3150890, Lj1g3v3353990, Lj6g3v2006840, Lj0g3v0101609, Lj5g3v1402640, Lj0g3v0122839, Lj4g3v0153680, Lj0g3v0153909, Lj0g3v0197299, Lj0g3v0151499, Lj1g3v3443740, Lj4g3v0843260, Lj3g3v0838340,
Lj4g3v1273630, Lj1g3v1786320, Lj0g3v0129169, Lj0g3v0012419, Lj1g3v0094970, Lj5g3v1003100, Lj0g3v0139269, Lj0g3v0279089, Lj2g3v2586520, Lj1g3v3103810, Lj6g3v1444590, Lj2g3v2135990, Lj0g3v0147909, Lj0g3v0060599, Lj0g3v0113329, Lj6g3v0931320, Lj0g3v0087919, Lj3g3v3097570, Lj0g3v0163779, Lj4g3v1334800, Lj4g3v3114770, Lj0g3v0265099, Lj4g3v3113400, Lj5g3v1003580, Lj0g3v0190829,
Lj1g3v2125940, Lj4g3v1389120, Lj0g3v0120319, Lj0g3v0188299, Lj4g3v1512580, Lj1g3v5060590, Lj6g3v1629900, Lj1g3v4793980, Lj1g3v0112900, Lj1g3v0095100, Lj6g3v1094870, Lj0g3v0073679, Lj0g3v0048009, Lj5g3v0615540, Lj0g3v0034449, Lj4g3v2286020, Lj6g3v0483990, Lj1g3v1363290, Lj0g3v0145339, Lj0g3v0254539, Lj6g3v2043310, Lj2g3v1925810, Lj0g3v0131149, Lj0g3v0177109, Lj0g3v0094109,
Lj2g3v3319260, Lj3g3v1906550, Lj3g3v2575780, Lj0g3v0190959, Lj4g3v0630810, Lj6g3v1106080, Lj3g3v2888600, Lj2g3v2125510, Lj3g3v0964220, Lj3g3v1487160, Lj6g3v1318530, Lj2g3v1647940, Lj3g3v2781600, Lj2g3v3022900, Lj2g3v0744270, Lj0g3v0156209, Lj4g3v1302690, Lj1g3v1300580, Lj0g3v0220689, Lj1g3v3597270, Lj3g3v0428690, Lj4g3v0506840, Lj0g3v0266029, Lj6g3v1790930, Lj3g3v1340350,
Lj4g3v2215140, Lj5g3v2288950, Lj1g3v1387050, Lj3g3v1313790, Lj2g3v3320840, Lj0g3v0082099, Lj2g3v2771160, Lj0g3v0243739, Lj0g3v0093249, Lj0g3v0212819, Lj4g3v1330270, Lj0g3v0190799, Lj0g3v0249429, Lj0g3v0194189, Lj0g3v0075219, Lj3g3v2309960, Lj0g3v0055609, Lj0g3v0192529, Lj4g3v0912450, Lj0g3v0164779, Lj1g3v0984120, Lj1g3v3137900, Lj4g3v1438560, Lj0g3v0268799, Lj3g3v3430120,
Lj3g3v2484060, Lj6g3v1421120, Lj6g3v2006210, Lj4g3v0633570, Lj0g3v0084589, Lj0g3v0048319, Lj2g3v0063980, Lj0g3v0079489, Lj2g3v0063860, Lj2g3v1731290, Lj0g3v0099969, Lj0g3v0282419, Lj0g3v0239079, Lj0g3v0041289, Lj0g3v0170469, Lj0g3v0024779, Lj4g3v0770760, Lj0g3v0087349, Lj0g3v0098739, Lj1g3v4790640, Lj2g3v3058570, Lj4g3v0210440, Lj1g3v2172850, Lj1g3v4764500, Lj0g3v0236789,
Lj1g3v0984410, Lj1g3v3443860, Lj4g3v0071060, Lj0g3v0108069, Lj0g3v0127509, Lj2g3v3091750, Lj5g3v0085160, Lj3g3v3068990, Lj3g3v1015530, Lj1g3v2839200, Lj0g3v0142509, Lj4g3v2020600, Lj0g3v0174709, Lj2g3v3245740, Lj0g3v0196469, Lj6g3v1707180, Lj0g3v0037849, Lj4g3v1333010, Lj4g3v2348010, Lj0g3v0282109, Lj6g3v1776640, Lj0g3v0279539, Lj3g3v0012340, Lj0g3v0170679, Lj1g3v2139520,
Lj0g3v0227839, Lj0g3v0023109, Lj1g3v2897300, Lj2g3v2448220, Lj3g3v2552380, Lj1g3v3443710, Lj5g3v0402700, Lj1g3v2035250, Lj4g3v1534950, Lj6g3v0920610, Lj5g3v2183650, Lj2g3v2926360, Lj5g3v1095000, Lj5g3v0402710, Lj2g3v1599840, Lj0g3v0073149, Lj5g3v0104700, Lj4g3v2270870, Lj4g3v0340890, Lj1g3v4480260, Lj0g3v0200019, Lj4g3v2800450, Lj3g3v0462030, Lj0g3v0242559, Lj0g3v0231939,
Lj5g3v2169560, Lj0g3v0074579, Lj0g3v0188149, Lj2g3v1728900, Lj0g3v0073309, Lj2g3v0738560, Lj5g3v0803020, Lj1g3v0841730, Lj0g3v0045559, Lj0g3v0085089, Lj5g3v1426510, Lj6g3v1333240, Lj1g3v1786140, Lj0g3v0021989, Lj6g3v0896560, Lj3g3v3639920, Lj2g3v2183320, Lj1g3v4752640, Lj5g3v1811360, Lj6g3v0364850, Lj0g3v0242619, Lj0g3v0131669, Lj6g3v0898630, Lj0g3v0084329, Lj6g3v1414810,
Lj1g3v3580300, Lj0g3v0048199, Lj1g3v2841310, Lj2g3v1454990, Lj4g3v1329310, Lj0g3v0251789, Lj0g3v0244229, Lj0g3v0102739, Lj1g3v2404330, Lj0g3v0001879, Lj5g3v2244640, Lj4g3v3113970, Lj0g3v0069709, Lj1g3v3329590, Lj1g3v1809950, Lj0g3v0062599, Lj4g3v0451190, Lj0g3v0117449, Lj0g3v0015179, Lj3g3v1063680, Lj4g3v1201970, Lj1g3v4515510, Lj4g3v2642130, Lj6g3v1138590, Lj4g3v2883300,
Lj0g3v0271179, Lj2g3v1988940, Lj0g3v0081839, Lj3g3v1507380, Lj1g3v3328680, Lj3g3v0462300, Lj5g3v0407150, Lj4g3v2526040, Lj0g3v0110579, Lj0g3v0247559, Lj5g3v0255570, Lj0g3v0212279, Lj5g3v0465940, Lj1g3v2626070, Lj0g3v0039509, Lj0g3v0073569, Lj0g3v0249269, Lj2g3v0062620, Lj6g3v0434040, Lj0g3v0240399, Lj5g3v0296100, Lj0g3v0069039, Lj2g3v0536880, Lj5g3v0526390, Lj0g3v0261859,
Lj0g3v0069589, Lj0g3v0090729, Lj5g3v0657180, Lj2g3v2459320, Lj0g3v0279119, Lj0g3v0114279, Lj0g3v0288159, Lj3g3v2901960, Lj1g3v4862850, Lj2g3v1014210, Lj4g3v0338300, Lj0g3v0193359, Lj0g3v0124859, Lj0g3v0034039, Lj1g3v3328900, Lj0g3v0071689, Lj5g3v1671390, Lj2g3v1985380, Lj0g3v0129849, Lj4g3v0450110, Lj4g3v3060340, Lj0g3v0143719, Lj0g3v0225319, Lj3g3v2576250, Lj4g3v0631080,
Lj0g3v0126539, Lj1g3v2512710, Lj0g3v0186869, Lj2g3v0075250, Lj0g3v0188649, Lj0g3v0104719, Lj6g3v0003470, Lj0g3v0048539, Lj0g3v0080739, Lj0g3v0264529, Lj0g3v0144059, Lj1g3v4763540, Lj0g3v0288239, Lj1g3v3256690.4, Lj3g3v1684640, Lj2g3v1055960, Lj0g3v0104139, Lj3g3v0462450, Lj2g3v3337380, Lj0g3v0186759, Lj1g3v4753130, Lj3g3v0392830, Lj3g3v3338280, Lj5g3v1950950, Lj0g3v0091689,
Lj5g3v1749360, Lj5g3v1440060, Lj0g3v0249649, Lj0g3v0242799, Lj0g3v0250099, Lj0g3v0109029, Lj3g3v3639170, Lj0g3v0015199, Lj0g3v0101179, Lj2g3v1989030, Lj3g3v3475640, Lj1g3v2953510, Lj0g3v0020989, Lj4g3v0119700, Lj6g3v0815690, Lj0g3v0094319, Lj0g3v0178029, Lj2g3v1252590, Lj3g3v2426410, Lj6g3v1693000, Lj6g3v2274490, Lj3g3v1866030, Lj0g3v0205429, Lj0g3v0273909, Lj3g3v1461450,
Lj1g3v3904470, Lj0g3v0267829, Lj0g3v0021749, Lj0g3v0139209, Lj6g3v1093660, Lj2g3v0633870, Lj0g3v0065649, Lj0g3v0175009, Lj0g3v0117669, Lj0g3v0072199, Lj0g3v0022889, Lj0g3v0229139, Lj0g3v0205879, Lj5g3v2237560, Lj5g3v0529240, Lj4g3v2665290, Lj4g3v0633260, Lj2g3v0205620, Lj0g3v0034279, Lj1g3v4154910, Lj5g3v1015800, Lj0g3v0008559, Lj0g3v0242069, Lj0g3v0285819, Lj2g3v1647930,
Lj0g3v0092849, Lj2g3v0914630, Lj5g3v1962300, Lj0g3v0143589, Lj0g3v0159899, Lj3g3v1010920, Lj0g3v0094229, Lj0g3v0038289, Lj0g3v0136309, Lj1g3v1560100, Lj2g3v1861430, Lj2g3v1020040, Lj2g3v0740630, Lj0g3v0278739, Lj1g3v3206740, Lj5g3v1533510, Lj0g3v0195419, Lj0g3v0277159, Lj1g3v1686790, Lj0g3v0012329, Lj0g3v0260989, Lj0g3v0130079, Lj3g3v1993830, Lj1g3v2184190, Lj0g3v0202159,
Lj0g3v0012909, Lj0g3v0220939, Lj6g3v1880280, Lj5g3v1793410, Lj4g3v2593470, Lj4g3v0524580, Lj2g3v1468520, Lj4g3v3030600, Lj2g3v1155250, Lj5g3v2302510, Lj0g3v0055459, Lj5g3v0837690, Lj0g3v0047399, Lj0g3v0087479, Lj2g3v0415260, Lj5g3v0706640, Lj1g3v3458780, Lj0g3v0032199, Lj6g3v0933730, Lj2g3v2661840, Lj3g3v0755610, Lj0g3v0281689, Lj1g3v1387010, Lj3g3v0937620, Lj1g3v1786050,
Lj1g3v1899580, Lj4g3v0962280, Lj4g3v2963390, Lj5g3v1003600, Lj0g3v0033439, Lj5g3v0529100, Lj2g3v1168790, Lj2g3v3339080, Lj4g3v1880970, Lj0g3v0167589, Lj4g3v2604370, Lj0g3v0251649, Lj0g3v0247209, Lj1g3v4564930, Lj0g3v0081439, Lj0g3v0193349, Lj1g3v4763550, Lj6g3v1314090, Lj1g3v0052410, Lj1g3v0213210, Lj6g3v1984410, Lj0g3v0210529, Lj0g3v0085309, Lj3g3v1567890, Lj1g3v3542690,
Lj0g3v0126739, Lj6g3v2218870, Lj4g3v2717000, Lj6g3v1693520, Lj4g3v0877780, Lj5g3v0975580, Lj0g3v0193159, Lj5g3v1129660, Lj5g3v0868390, Lj0g3v0253889, Lj3g3v1729060, Lj6g3v0469650, Lj2g3v0343950, Lj3g3v0339130, Lj1g3v3593860, Lj0g3v0073329, Lj0g3v0175109, Lj5g3v1117270, Lj0g3v0062609, Lj0g3v0222239, Lj3g3v1665820, Lj4g3v0353480, Lj0g3v0172189, Lj0g3v0015069, Lj0g3v0165689,
Lj5g3v1118390, Lj0g3v0196039, Lj6g3v1752830, Lj0g3v0033609, Lj4g3v2140230, Lj3g3v3006360, Lj3g3v1981150, Lj3g3v0290500, Lj4g3v1037490, Lj6g3v0030140, Lj4g3v0177470, Lj1g3v4830470, Lj0g3v0120349, Lj0g3v0055889, Lj2g3v2690240, Lj1g3v1901620, Lj6g3v0466620, Lj3g3v1581550, Lj0g3v0195859, Lj0g3v0001189, Lj6g3v1752840, Lj0g3v0124899, Lj0g3v0041559, Lj3g3v3668680, Lj1g3v3704880,
Lj5g3v1498360, Lj0g3v0004149, Lj0g3v0260449, Lj1g3v2281730, Lj0g3v0155879, Lj6g3v0433920, Lj3g3v1507320, Lj5g3v2133660, Lj0g3v0183909, Lj0g3v0232289, Lj0g3v0098799, Lj6g3v1318330, Lj2g3v3164190, Lj0g3v0143069, Lj0g3v0007469, Lj4g3v0336200, Lj1g3v0244380, Lj0g3v0057449, Lj0g3v0110819, Lj6g3v1065810, Lj0g3v0138969, Lj1g3v2922660, Lj1g3v4081800, Lj0g3v0274729, Lj6g3v0291920,
Lj1g3v3329270, Lj2g3v2758910, Lj0g3v0038689, Lj0g3v0207419, Lj0g3v0021849, Lj5g3v1864530, Lj1g3v2626350, Lj5g3v0626620, Lj1g3v1787640, Lj1g3v0968910, Lj0g3v0138099, Lj2g3v2001420, Lj2g3v1768560, Lj0g3v0195119, Lj0g3v0106639, Lj0g3v0017469, Lj4g3v1586970, Lj0g3v0253979, Lj0g3v0251589, Lj2g3v1633200, Lj5g3v2241100, Lj5g3v2258210, Lj1g3v2872790, Lj0g3v0082939, Lj0g3v0056449,
Lj3g3v3523860, Lj1g3v3768350.2, Lj5g3v2045100, Lj4g3v2265090, Lj6g3v0647460, Lj0g3v0127819, Lj1g3v2140830, Lj4g3v0620770, Lj0g3v0267009, Lj0g3v0015329, Lj0g3v0258099, Lj0g3v0103519, Lj3g3v0513020, Lj0g3v0023759, Lj0g3v0061199, Lj0g3v0114659, Lj4g3v0451320, Lj3g3v2986080, Lj1g3v2582380, Lj4g3v3014660, Lj3g3v1641970, Lj0g3v0217159, Lj4g3v0962170, Lj0g3v0049659, Lj1g3v3370940,
Lj6g3v1093400, Lj0g3v0168469, Lj1g3v4419810, Lj0g3v0097709, Lj4g3v2140010, Lj0g3v0287139, Lj0g3v0013469, Lj1g3v0415610, Lj2g3v1014410, Lj1g3v4515570, Lj4g3v0119940, Lj4g3v2265070, Lj0g3v0270709, Lj1g3v3137940, Lj3g3v0260460, Lj2g3v2171860, Lj2g3v2001950, Lj1g3v2253650, Lj0g3v0247779, Lj4g3v1893190, Lj0g3v0048029, Lj0g3v0249439, Lj1g3v1932520, Lj4g3v3114020, Lj1g3v1816550,
Lj3g3v2247170, Lj5g3v1973390, Lj1g3v3150010, Lj3g3v1774050, Lj0g3v0266909, Lj5g3v1015840, Lj1g3v0841490, Lj2g3v3108460, Lj4g3v1801280, Lj3g3v3500210, Lj2g3v3337730, Lj0g3v0233389, Lj0g3v0200409, Lj4g3v1107350, Lj0g3v0206319, Lj0g3v0093769, Lj6g3v0523840, Lj1g3v2628710, Lj4g3v1881500, Lj0g3v0093439, Lj2g3v1277480, Lj6g3v1066000, Lj5g3v2113440, Lj5g3v1156330, Lj1g3v0841330,
Lj0g3v0157029, Lj1g3v3386950, Lj1g3v0413600, Lj1g3v2608200, Lj1g3v3964500, Lj2g3v1989240, Lj4g3v1062140, Lj0g3v0092829, Lj1g3v4729130, Lj2g3v1437170, Lj1g3v2051940, Lj0g3v0211729, Lj3g3v0044260, Lj1g3v4446580, Lj4g3v2716990, Lj1g3v3445310, Lj4g3v3095010, Lj0g3v0137319, Lj3g3v0423940, Lj0g3v0172599, Lj4g3v2369400, Lj5g3v0841220, Lj0g3v0173169, Lj4g3v1091720, Lj5g3v1003770,
Lj0g3v0149699, Lj2g3v2293710, Lj6g3v1318500, Lj0g3v0148539, Lj1g3v0426590, Lj2g3v1068810, Lj5g3v0012170, Lj0g3v0250809, Lj4g3v0462720, Lj0g3v0229089, Lj3g3v0950420, Lj1g3v0095290, Lj6g3v2192280, Lj0g3v0188559, Lj4g3v2432700, Lj2g3v2219770, Lj0g3v0091599, Lj3g3v3240010, Lj2g3v2748700, Lj1g3v3704680, Lj5g3v2111990, Lj4g3v0743830, Lj1g3v1991530, Lj6g3v0585280, Lj2g3v2902490,
Lj6g3v0003410, Lj3g3v0044110, Lj0g3v0096639, Lj1g3v3023720, Lj0g3v0057529, Lj1g3v4864280, Lj0g3v0045239, Lj1g3v1911700, Lj0g3v0287089, Lj0g3v0126269, Lj1g3v2611540, Lj3g3v3247360, Lj0g3v0133849, Lj2g3v1024240, Lj4g3v0072320, Lj1g3v2994530, Lj4g3v0911390, Lj0g3v0019079, Lj0g3v0169259, Lj3g3v0423740, Lj1g3v2535010, Lj2g3v2001870, Lj5g3v2288700, Lj0g3v0203979, Lj2g3v1242480,
Lj2g3v1877680, Lj0g3v0243399, Lj4g3v1388230, Lj0g3v0157039, Lj2g3v0632410, Lj3g3v0682870, Lj3g3v1605100, Lj0g3v0011999, Lj1g3v3172210, Lj0g3v0246579, Lj2g3v0766440, Lj0g3v0242299, Lj0g3v0041739, Lj5g3v1015460, Lj2g3v0632000, Lj0g3v0153669, Lj3g3v0258370, Lj0g3v0255529, Lj0g3v0227049, Lj0g3v0017359, Lj0g3v0072619, Lj5g3v0641540, Lj0g3v0227289, Lj2g3v2351570, Lj1g3v3980440,
Lj2g3v2365740, Lj0g3v0077319, Lj5g3v0659880, Lj2g3v2061260, Lj3g3v1133710, Lj6g3v0609850, Lj0g3v0020099, Lj4g3v0119630, Lj0g3v0061189, Lj4g3v2020470, Lj0g3v0032499, Lj2g3v1925780, Lj6g3v0524120, Lj0g3v0154679, Lj0g3v0050459, Lj4g3v0656920, Lj0g3v0174589, Lj1g3v3381160, Lj0g3v0140439, Lj1g3v3317300, Lj4g3v2803790, Lj1g3v3767150, Lj0g3v0000499, Lj2g3v1454940, Lj3g3v1662460,
Lj1g3v0605050, Lj4g3v2018290, Lj3g3v3525980, Lj1g3v1147450, Lj0g3v0140479, Lj0g3v0104369, Lj0g3v0090979, Lj0g3v0085889, Lj6g3v1332000, Lj2g3v1155480, Lj4g3v2227930, Lj3g3v0948710, Lj4g3v2825560, Lj3g3v3236500, Lj3g3v1666190, Lj3g3v2442100, Lj0g3v0224529, Lj5g3v2288520, Lj3g3v2484120, Lj0g3v0190819, Lj1g3v3476140, Lj1g3v1911760, Lj2g3v2125500, Lj5g3v0539770, Lj5g3v1188070,
Lj3g3v1487050, Lj5g3v0817650, Lj1g3v4140620, Lj6g3v1094800, Lj2g3v0297100, Lj1g3v4579410, Lj3g3v2741930, Lj0g3v0139199, Lj1g3v2373590, Lj3g3v3376320, Lj1g3v0899930, Lj6g3v1370710, Lj0g3v0166249, Lj0g3v0216809, Lj2g3v0776980, Lj5g3v2060750, Lj6g3v1537030, Lj3g3v0708090, Lj6g3v1211970, Lj0g3v0220679, Lj4g3v1329890, Lj3g3v2848920, Lj0g3v0020749, Lj1g3v2124890, Lj4g3v0365650,
Lj6g3v1629910, Lj3g3v0719790, Lj1g3v4752700, Lj2g3v0609810, Lj0g3v0190789, Lj3g3v2309880, Lj3g3v3031050, Lj5g3v0659900, Lj4g3v0510290, Lj3g3v1296980, Lj0g3v0213089, Lj4g3v1736070, Lj4g3v2916520, Lj3g3v2575520, Lj3g3v0014470, Lj1g3v0828070, Lj1g3v0178900, Lj5g3v1015100, Lj1g3v1030050, Lj1g3v0234280, Lj0g3v0263989, Lj4g3v0633300, Lj6g3v1692790, Lj0g3v0200419, Lj1g3v0411350,
Lj1g3v2924240, Lj3g3v2926290, Lj6g3v0156010, Lj5g3v0659870, Lj2g3v2415000, Lj0g3v0037589, Lj5g3v2266260, Lj2g3v1106450, Lj1g3v3597070, Lj2g3v0276740, Lj1g3v0589800, Lj1g3v3438860, Lj3g3v2315430, Lj3g3v3752180, Lj2g3v1757060, Lj0g3v0161089, Lj4g3v0473890, Lj0g3v0241229, Lj4g3v1333670, Lj3g3v2920860, Lj0g3v0062149, Lj3g3v1126810, Lj0g3v0141469, Lj0g3v0045389, Lj0g3v0009429,
Lj0g3v0274419, Lj5g3v0626650, Lj4g3v1108260, Lj1g3v0884410, Lj0g3v0085599, Lj1g3v1788010, Lj5g3v0035510, Lj1g3v0193150, Lj0g3v0061949, Lj1g3v3268860, Lj6g3v1302920, Lj5g3v0508020, Lj2g3v2002550, Lj0g3v0190239, Lj0g3v0067679, Lj0g3v0084309, Lj0g3v0009189, Lj1g3v4764710, Lj2g3v2173000, Lj1g3v4753160, Lj4g3v3081710, Lj0g3v0141369, Lj1g3v1079480, Lj1g3v0415480, Lj2g3v0439120,
Lj0g3v0079429, Lj4g3v1388370, Lj1g3v4694270, Lj0g3v0176999, Lj0g3v0107049, Lj4g3v3002680, Lj3g3v2563410, Lj2g3v2002470, Lj0g3v0035349, Lj5g3v0900690, Lj2g3v2125690, Lj3g3v0950880, Lj3g3v1297190, Lj2g3v3337750.3, Lj1g3v1079500, Lj0g3v0176769, Lj5g3v1697480, Lj0g3v0018259, Lj1g3v3891910, Lj0g3v0266949, Lj5g3v2111950, Lj0g3v0240209, Lj2g3v0661450, Lj0g3v0143409, Lj4g3v0410570,
Lj4g3v1332800, Lj1g3v4225540, Lj5g3v0404980, Lj4g3v2096050, Lj1g3v0775640, Lj2g3v1024220, Lj1g3v3029350, Lj1g3v4819940, Lj2g3v2794460, Lj1g3v2063020, Lj0g3v0246369, Lj4g3v2214990, Lj0g3v0103749, Lj5g3v0747220, Lj2g3v2507910, Lj4g3v1329410, Lj1g3v0579430, Lj4g3v0137730, Lj2g3v1550260, Lj1g3v3116550, Lj6g3v2006330, Lj3g3v2317910, Lj1g3v2325590, Lj0g3v0269939, Lj4g3v0385930,
Lj1g3v0095090, Lj2g3v1815220, Lj3g3v1339040, Lj1g3v1798700, Lj0g3v0001799, Lj2g3v1155440, Lj0g3v0017289, Lj0g3v0243789, Lj0g3v0132359, Lj2g3v1068860, Lj5g3v2182440, Lj0g3v0063639, Lj0g3v0102079, Lj6g3v1018240, Lj0g3v0278769, Lj0g3v0173009, Lj0g3v0165729, Lj3g3v3475760, Lj0g3v0106399, Lj4g3v0575220, Lj0g3v0013169, Lj0g3v0083939, Lj3g3v1953310, Lj0g3v0254619, Lj0g3v0070529,
Lj5g3v0104720, Lj0g3v0258109, Lj2g3v0561150, Lj0g3v0142789, Lj6g3v0857780, Lj2g3v0146770, Lj0g3v0196069, Lj6g3v2006240, Lj0g3v0087809, Lj5g3v0657140, Lj0g3v0019699, Lj4g3v3116310, Lj6g3v1954250, Lj4g3v0512340, Lj1g3v1756680, Lj0g3v0265719, Lj5g3v2292490, Lj1g3v4830450, Lj6g3v1898190, Lj0g3v0186489, Lj0g3v0198059, Lj3g3v2054340, Lj4g3v3071650, Lj2g3v1455130, Lj0g3v0287409,
Lj0g3v0097159, Lj0g3v0261789, Lj5g3v0540000, Lj0g3v0069339, Lj4g3v2283970, Lj2g3v0636300, Lj0g3v0059809, Lj0g3v0210899, Lj2g3v1376570, Lj2g3v0194290, Lj5g3v1552110, Lj3g3v0718720, Lj3g3v0277880, Lj0g3v0096259, Lj0g3v0253099, Lj5g3v1988870, Lj3g3v2576360, Lj5g3v1796950, Lj5g3v2264020, Lj0g3v0236909, Lj0g3v0226279, Lj3g3v0397090, Lj5g3v0107120, Lj0g3v0146899, Lj5g3v1949760,
Lj0g3v0060899, Lj0g3v0072629, Lj0g3v0194399, Lj2g3v2125840, Lj0g3v0064439, Lj0g3v0013709, Lj1g3v0775690, Lj2g3v0889110, Lj1g3v2536100, Lj1g3v3384780, Lj4g3v0632210, Lj0g3v0123559, Lj2g3v1020070, Lj2g3v1455190, Lj1g3v4727870, Lj6g3v1949690, Lj5g3v1314600, Lj6g3v0925810, Lj0g3v0209509, Lj2g3v1536300, Lj0g3v0121189, Lj4g3v2215330, Lj5g3v0539710, Lj5g3v0747080, Lj1g3v3668840,
Lj0g3v0035209, Lj0g3v0118019, Lj0g3v0075789, Lj0g3v0114259, Lj3g3v2809740, Lj4g3v2020430, Lj4g3v0668190, Lj2g3v1588520, Lj2g3v2437090, Lj0g3v0197479, Lj4g3v0620180, Lj3g3v0275750, Lj3g3v2576700, Lj1g3v1527430, Lj4g3v0462600, Lj0g3v0141609, Lj1g3v0050950, Lj2g3v1863510, Lj0g3v0265639, Lj5g3v0294910, Lj6g3v2272130, Lj1g3v1386570, Lj0g3v0130479, Lj3g3v3006370, Lj2g3v1550480,
Lj4g3v3116340, Lj5g3v1698870, Lj6g3v0959450, Lj4g3v0654530, Lj6g3v1370720, Lj0g3v0055039, Lj4g3v1535000, Lj4g3v1286120, Lj0g3v0017789, Lj1g3v1816570, Lj1g3v0410140, Lj0g3v0141849, Lj0g3v0232469, Lj1g3v5062620, Lj5g3v1866730, Lj6g3v1415830, Lj0g3v0213709, Lj0g3v0156879, Lj0g3v0246509, Lj6g3v1177200, Lj1g3v3948080, Lj4g3v0473200, Lj4g3v1330600, Lj0g3v0045339, Lj0g3v0070009,
Lj1g3v2535000, Lj2g3v0370410, Lj2g3v2878320, Lj1g3v2252640, Lj5g3v0941910, Lj3g3v3617800, Lj0g3v0010209, Lj0g3v0079629, Lj5g3v1001970, Lj2g3v1671000, Lj0g3v0277349, Lj6g3v2066920, Lj3g3v0300640.2, Lj2g3v2704420, Lj6g3v0183680, Lj1g3v1525860, Lj0g3v0085609, Lj0g3v0111459, Lj1g3v4727880, Lj1g3v3892200, Lj3g3v3189640, Lj3g3v1339030, Lj0g3v0018549, Lj2g3v0063990, Lj4g3v1683260,
Lj1g3v4730340, Lj0g3v0150019, Lj4g3v2973650, Lj0g3v0096159, Lj0g3v0134439, Lj0g3v0180189, Lj3g3v0042060, Lj0g3v0199359, Lj3g3v0429720, Lj5g3v0308900, Lj4g3v2604110, Lj3g3v1631910, Lj5g3v1602440, Lj0g3v0049069, Lj0g3v0269309, Lj5g3v1530060, Lj4g3v1399890, Lj0g3v0258849, Lj2g3v0694650, Lj2g3v0889060, Lj0g3v0148849, Lj2g3v0889070, Lj0g3v0165069, Lj0g3v0001839, Lj3g3v1378310,
Lj1g3v0651970, Lj4g3v2962350, Lj0g3v0068379, Lj6g3v0773890, Lj6g3v2287320, Lj2g3v2002650, Lj0g3v0122289, Lj0g3v0061679, Lj1g3v0410130, Lj0g3v0110769, Lj1g3v4955270, Lj0g3v0008279, Lj0g3v0092349, Lj1g3v1134030, Lj5g3v1452210, Lj1g3v2125950, Lj2g3v1079590, Lj5g3v1533410, Lj5g3v1015230, Lj1g3v3558150, Lj1g3v2326680, Lj3g3v1297210, Lj0g3v0202449, Lj0g3v0187869, Lj4g3v0633310,
Lj2g3v3105990, Lj0g3v0007439, Lj0g3v0037019, Lj4g3v0620700, Lj1g3v0318800, Lj2g3v2089750, Lj0g3v0132849, Lj1g3v4252320, Lj1g3v4790880, Lj1g3v4093320, Lj1g3v0410200, Lj4g3v0210430, Lj2g3v0636090, Lj0g3v0078299, Lj3g3v1855550, Lj5g3v1014740, Lj6g3v0440050, Lj3g3v0681820, Lj5g3v1615820, Lj3g3v1541280, Lj6g3v0042490, Lj0g3v0037379, Lj0g3v0090999, Lj3g3v1295930, Lj4g3v0686560,
Lj0g3v0141669, Lj2g3v3105870, Lj0g3v0090529, Lj5g3v1427560, Lj3g3v2027490, Lj2g3v2506770, Lj6g3v0716610, Lj3g3v2809540, Lj0g3v0218349, Lj0g3v0162729, Lj2g3v0371720, Lj0g3v0035779, Lj1g3v2611370, Lj1g3v3904230, Lj2g3v3372980, Lj3g3v0339140, Lj1g3v2035150, Lj1g3v0318790, Lj3g3v0029620, Lj4g3v2376180, Lj2g3v2794520, Lj1g3v0465670, Lj1g3v1079700, Lj4g3v0643930, Lj6g3v1931750,
Lj4g3v0575430, Lj0g3v0126059, Lj0g3v0276409, Lj4g3v0072330, Lj4g3v3099610, Lj0g3v0223069, Lj0g3v0198169, Lj4g3v0793280, Lj0g3v0049889, Lj1g3v0604780, Lj4g3v1599300, Lj0g3v0163119, Lj3g3v2060620, Lj1g3v2741270, Lj4g3v1333100, Lj3g3v0429010, Lj1g3v0464520, Lj1g3v3903010, Lj0g3v0006779, Lj2g3v2089510, Lj5g3v1225700, Lj0g3v0045899, Lj3g3v3600530, Lj3g3v2095980, Lj2g3v3337830,
Lj0g3v0244989, Lj3g3v1294660, Lj6g3v1692410, Lj0g3v0243389, Lj1g3v2582390, Lj2g3v0533560, Lj1g3v1767760, Lj1g3v2953630, Lj1g3v4328790, Lj0g3v0261879, Lj1g3v1720170, Lj1g3v4955310, Lj4g3v0450360, Lj0g3v0127999, Lj1g3v2099350, Lj4g3v1188700, Lj0g3v0174629, Lj5g3v1770450, Lj2g3v3059690, Lj2g3v0075030, Lj5g3v0803060, Lj2g3v0835900, Lj0g3v0081219, Lj0g3v0146769, Lj1g3v0465600,
Lj3g3v3085800, Lj4g3v1722990, Lj1g3v5021040, Lj3g3v0462110, Lj4g3v0364550, Lj0g3v0258119, Lj0g3v0161279, Lj6g3v1093280, Lj4g3v2618510, Lj1g3v0318100, Lj4g3v1107580, Lj6g3v2245570, Lj5g3v1048160, Lj0g3v0229519, Lj0g3v0144509, Lj2g3v1499340, Lj0g3v0172499, Lj0g3v0243169, Lj1g3v1548900, Lj6g3v0657910, Lj6g3v0521500, Lj2g3v1351600, Lj0g3v0065269, Lj4g3v1687580, Lj5g3v0309090,
Lj0g3v0022009, Lj3g3v3752320, Lj1g3v4729300, Lj3g3v0965460, Lj3g3v1541290, Lj1g3v3404460, Lj1g3v4516030, Lj6g3v1722670, Lj6g3v2218330, Lj1g3v2582400.2, Lj2g3v2315080, Lj0g3v0045489, Lj1g3v1318050, Lj0g3v0131599, Lj4g3v0485390, Lj6g3v1090120, Lj0g3v0237969, Lj0g3v0017739, Lj3g3v0201910, Lj1g3v0116410, Lj0g3v0130589, Lj0g3v0190779, Lj5g3v0705410, Lj0g3v0171379, Lj1g3v4591050,
Lj1g3v0318080, Lj0g3v0037779, Lj5g3v1359300, Lj2g3v0635800, Lj3g3v3199780, Lj4g3v1151790, Lj0g3v0126359, Lj0g3v0057229, Lj6g3v2006440, Lj1g3v2629770, Lj2g3v2088020, Lj1g3v0409030, Lj2g3v0632610, Lj2g3v2470450, Lj0g3v0158089, Lj1g3v2980330, Lj6g3v0521690, Lj1g3v2896250, Lj0g3v0152179, Lj0g3v0248999, Lj3g3v0339040, Lj3g3v3527320, Lj2g3v2807710, Lj1g3v1525940, Lj0g3v0021129,
Lj1g3v0984280, Lj1g3v0695080, Lj0g3v0267349, Lj2g3v1364650, Lj2g3v0126240, Lj6g3v2017480, Lj1g3v5060820, Lj0g3v0249009, Lj6g3v1078190, Lj0g3v0187819, Lj3g3v3236510, Lj3g3v2707710, Lj6g3v0753240, Lj3g3v2085930, Lj1g3v3053720, Lj3g3v3237960.2, Lj4g3v2800560, Lj3g3v0338960, Lj3g3v3240010.2, Lj4g3v1683200, Lj1g3v3116340, Lj2g3v1024040, Lj0g3v0093749, Lj2g3v1468600, Lj6g3v2274320,
Lj5g3v2111940, Lj1g3v0558030, Lj4g3v0484490, Lj5g3v0265860, Lj2g3v0795750, Lj0g3v0236209, Lj5g3v0931390, Lj4g3v0423150, Lj3g3v2478840, Lj2g3v1415250, Lj6g3v0072110, Lj1g3v3729170, Lj0g3v0120519, Lj0g3v0122749, Lj4g3v1273910, Lj4g3v1440890, Lj3g3v0275820, Lj3g3v3338560, Lj4g3v0768360, Lj6g3v2043260, Lj1g3v4435480, Lj1g3v5062660, Lj0g3v0221039, Lj0g3v0182379, Lj0g3v0163159,
Lj4g3v2990140, Lj2g3v0571440, Lj4g3v0462590, Lj0g3v0197499, Lj3g3v2888470, Lj3g3v2576570, Lj1g3v1382060, Lj4g3v0486090, Lj5g3v1117180, Lj0g3v0125729, Lj5g3v0710990, Lj4g3v1154390, Lj5g3v1201250, Lj0g3v0210229, Lj3g3v2575690, Lj1g3v3089420, Lj4g3v2139390, Lj4g3v1983670, Lj4g3v1288480, Lj1g3v0416340, Lj1g3v4830150, Lj0g3v0199369, Lj1g3v2580650, Lj3g3v3430220, Lj5g3v0539700,
Lj3g3v2994460, Lj0g3v0106389, Lj6g3v1786810, Lj1g3v1650150, Lj0g3v0020439, Lj6g3v1319710, Lj3g3v2735060, Lj5g3v1914100, Lj0g3v0013719, Lj2g3v2002810, Lj4g3v0620380, Lj2g3v2014170, Lj4g3v0336880, Lj4g3v1273550, Lj2g3v0889050, Lj3g3v1407300, Lj4g3v2730340, Lj0g3v0254289, Lj0g3v0050689, Lj5g3v0855840, Lj4g3v0338280, Lj0g3v0210239, Lj2g3v0635880, Lj4g3v0654630, Lj0g3v0140829,
Lj3g3v0370410, Lj3g3v1993860, Lj1g3v3556910, Lj1g3v1527510, Lj4g3v1333020, Lj1g3v0749130, Lj2g3v2002310, Lj3g3v2532280, Lj0g3v0139349, Lj1g3v2582370, Lj2g3v1728890, Lj1g3v0318050, Lj0g3v0009269, Lj2g3v0878910, Lj1g3v4093310, Lj0g3v0077219, Lj0g3v0251819, Lj5g3v1003310, Lj0g3v0050539, Lj2g3v1454930, Lj3g3v0797510, Lj0g3v0065309, Lj1g3v3847240, Lj0g3v0098289, Lj4g3v2001930,
Lj2g3v1732380, Lj0g3v0179459, Lj0g3v0126079, Lj4g3v1329790, Lj1g3v3404300, Lj5g3v0868250, Lj1g3v4694370, Lj0g3v0134689, Lj1g3v1687840, Lj1g3v2883820, Lj2g3v0636070, Lj0g3v0227429, Lj2g3v3088310, Lj0g3v0278569, Lj2g3v1550490, Lj0g3v0006889, Lj2g3v1014350, Lj3g3v2693020, Lj1g3v3342760, Lj2g3v1757170, Lj5g3v1452300, Lj1g3v4119290, Lj3g3v2992360, Lj1g3v3904310, Lj1g3v1912850,
Lj1g3v0318840, Lj5g3v1168400, Lj2g3v2573350, Lj0g3v0059619, Lj6g3v2006450, Lj6g3v1392450, Lj0g3v0249049, Lj2g3v1535110, Lj1g3v0295730, Lj0g3v0253929, Lj5g3v2244670, Lj0g3v0274279, Lj0g3v0074779, Lj0g3v0011529, Lj1g3v4777340, Lj0g3v0156379, Lj0g3v0087589, Lj0g3v0257529, Lj0g3v0170019, Lj4g3v1345720, Lj1g3v2634000, Lj0g3v0227869, Lj2g3v1338870, Lj3g3v1440310, Lj5g3v0890540,
Lj1g3v0514200, Lj5g3v0186740, Lj4g3v2604210, Lj0g3v0241539, Lj0g3v0191779, Lj2g3v2002320, Lj4g3v0585750, Lj3g3v0754850, Lj3g3v0461680, Lj0g3v0279449, Lj0g3v0058959, Lj4g3v3116290, Lj0g3v0136679, Lj1g3v0295740, Lj4g3v2802770, Lj0g3v0042709, Lj5g3v0746840, Lj4g3v0286220, Lj0g3v0079909, Lj0g3v0212969, Lj3g3v2515290, Lj5g3v0659860, Lj1g3v4316380, Lj0g3v0283139, Lj0g3v0123929,
Lj1g3v4591040, Lj0g3v0076979, Lj0g3v0148529, Lj0g3v0214599, Lj0g3v0037929, Lj0g3v0254769, Lj4g3v2020350, Lj2g3v2899910, Lj1g3v0415570, Lj0g3v0071969, Lj3g3v1507230, Lj0g3v0091529, Lj0g3v0058449, Lj0g3v0088369, Lj6g3v1513850, Lj2g3v0661500, Lj0g3v0048109, Lj4g3v1936600, Lj0g3v0034249, Lj4g3v1736220, Lj3g3v3338550, Lj0g3v0262409, Lj0g3v0148969, Lj0g3v0086619, Lj3g3v2441710,
Lj0g3v0266019, Lj0g3v0032329, Lj5g3v0845680, Lj2g3v3059650, Lj0g3v0187919, Lj2g3v1734650, Lj0g3v0269779, Lj0g3v0057429, Lj4g3v2139420, Lj0g3v0280409, Lj3g3v0399440, Lj0g3v0173059, Lj0g3v0236219, Lj1g3v0672490, Lj5g3v2203980, Lj4g3v2215500, Lj6g3v1886560, Lj5g3v2298110, Lj0g3v0022569, Lj1g3v4516040, Lj0g3v0200869, Lj1g3v1388150, Lj1g3v4316350, Lj1g3v4763810, Lj4g3v0151550,
Lj4g3v0975520, Lj0g3v0058519, Lj0g3v0124709, Lj0g3v0122169, Lj0g3v0221669, Lj3g3v2310020, Lj0g3v0195249, Lj1g3v1816560, Lj0g3v0103959, Lj6g3v1849480, Lj1g3v0604880, Lj6g3v0028890, Lj0g3v0002519, Lj6g3v1302970, Lj2g3v3133830, Lj0g3v0192049, Lj6g3v0927130, Lj3g3v1931860, Lj3g3v1113670, Lj0g3v0133749, Lj4g3v0423020, Lj2g3v0604270, Lj4g3v1389410, Lj2g3v1729010, Lj0g3v0252489,
Lj0g3v0126279, Lj2g3v1034420, Lj0g3v0223909, Lj4g3v2151400, Lj3g3v2707750, Lj4g3v2266290, Lj0g3v0092179, Lj0g3v0280689, Lj0g3v0040689, Lj1g3v4695490, Lj5g3v2179900, Lj1g3v2580820, Lj4g3v1440780, Lj0g3v0189449, Lj1g3v0411310, Lj0g3v0286169, Lj1g3v2127280, Lj0g3v0268169, Lj6g3v0933530, Lj1g3v2739210, Lj6g3v1468260, Lj0g3v0086669, Lj0g3v0264719, Lj3g3v1407490, Lj2g3v2234090,
Lj1g3v0052310, Lj0g3v0197729, Lj5g3v0659990, Lj0g3v0182229, Lj6g3v0523910, Lj0g3v0018469, Lj0g3v0095709, Lj3g3v1294570, Lj2g3v2326330, Lj1g3v0128880, Lj1g3v3904420, Lj4g3v0513460, Lj4g3v2251430, Lj5g3v1003780, Lj5g3v0526460, Lj4g3v0877650, Lj2g3v0435400, Lj0g3v0250629, Lj0g3v0220579, Lj0g3v0104379, Lj5g3v1536600, Lj4g3v2631010, Lj0g3v0072389, Lj4g3v0654210, Lj0g3v0079899,
Lj0g3v0132159, Lj3g3v3085820, Lj6g3v0467170, Lj4g3v1333640, Lj2g3v1670830, Lj6g3v2017400, Lj0g3v0286189, Lj1g3v0579520, Lj3g3v3244190, Lj1g3v3832560, Lj1g3v3268820, Lj6g3v0521560, Lj3g3v2769430, Lj0g3v0151629, Lj1g3v3328720, Lj1g3v1183470, Lj0g3v0105369, Lj4g3v0333700, Lj5g3v0845510, Lj3g3v1113040, Lj1g3v1787990, Lj1g3v1381000, Lj0g3v0093919, Lj6g3v0084360, Lj0g3v0049469,
Lj0g3v0097299, Lj0g3v0234729, Lj1g3v0051030, Lj0g3v0258949, Lj3g3v0323300, Lj0g3v0153279, Lj0g3v0096129, Lj0g3v0267259, Lj4g3v2825570, Lj1g3v0785850, Lj3g3v3617810, Lj6g3v0029930, Lj1g3v3929300, Lj2g3v1587490, Lj0g3v0250309, Lj3g3v3056620, Lj3g3v2517860, Lj1g3v0318710, Lj6g3v0896510, Lj0g3v0216529, Lj0g3v0126549, Lj0g3v0254309, Lj0g3v0001689, Lj1g3v0101520, Lj5g3v1599610,
Lj0g3v0204639, Lj1g3v0415040, Lj0g3v0150949, Lj1g3v4763820, Lj0g3v0249969, Lj3g3v1770560, Lj1g3v0112650, Lj5g3v1117210, Lj3g3v0461740, Lj3g3v0323250, Lj0g3v0183559, Lj2g3v1391610, Lj1g3v3871720, Lj0g3v0068639, Lj0g3v0016329, Lj0g3v0188489, Lj6g3v0857860, Lj0g3v0117979, Lj0g3v0244419, Lj5g3v2013590, Lj1g3v4693240, Lj4g3v0620640, Lj4g3v2882000, Lj4g3v1746250, Lj2g3v2899990,
Lj4g3v2604100, Lj3g3v1297370, Lj6g3v1776620, Lj2g3v1647850, Lj0g3v0085959, Lj0g3v0205109, Lj2g3v0265430, Lj0g3v0146499, Lj4g3v1073620, Lj5g3v0724740, Lj5g3v2237550, Lj5g3v0290600, Lj2g3v1644350, Lj5g3v0658280, Lj0g3v0174889, Lj0g3v0006569, Lj4g3v0338010, Lj0g3v0017509, Lj2g3v0604220, Lj1g3v0244710, Lj1g3v1787910, Lj6g3v2274860, Lj1g3v3182300, Lj4g3v0484450, Lj4g3v0336850,
Lj3g3v3654500, Lj0g3v0072099, Lj2g3v0911730, Lj1g3v0050960, Lj0g3v0075259, Lj5g3v0803030, Lj3g3v0681690, Lj0g3v0148929, Lj2g3v3373170, Lj1g3v1815430, Lj3g3v1866010, Lj0g3v0061709, Lj3g3v0054360, Lj6g3v0227340, Lj0g3v0280739, Lj0g3v0021359, Lj4g3v1582810, Lj0g3v0275709, Lj0g3v0066819, Lj0g3v0236559, Lj2g3v1196710, Lj2g3v1172520, Lj0g3v0072139, Lj3g3v1101710, Lj1g3v2111630,
Lj6g3v1934070, Lj5g3v1517790, Lj0g3v0165419, Lj6g3v0673180, Lj0g3v0258259, Lj2g3v1277670, Lj6g3v0820210, Lj5g3v1174400, Lj2g3v0914980, Lj6g3v1692540, Lj6g3v1629980, Lj5g3v1794730, Lj0g3v0091109, Lj1g3v3891980, Lj1g3v0812930, Lj0g3v0130089, Lj4g3v1957740, Lj4g3v2731450, Lj0g3v0266139, Lj1g3v2063090, Lj4g3v2190410, Lj0g3v0163979, Lj3g3v2850100, Lj4g3v3114270, Lj5g3v0391520
